Glutathione metabolism in Flavobacterium frigidarium
Subsystem of Flavobacterium_frigidarium_A4_bc51_testmultiplegenomes (TheMEMOLab/SalmonMicrobialGenomeAtlas_SMGA), a genome-scale metabolic model of Flavobacterium frigidarium. It holds 3 reactions and 6 genes.
The model file names no subsystems; reactions are grouped by the subsystem or pathway that their identifiers have in BiGG, VMH, KEGG or MetaCyc, so a group may be only a fragment of its pathway.

1. glutathione hydrogen peroxide oxidoreductase (R_rxn00205), EC 1.11.1.9
   Hydrogen peroxide + 2 Reduced glutathione -> 2 H2O + Oxidized glutathione  (cytosol)
   Genes: Flavobacterium_frigidarium_A4_bc51__testmultiplegenomes.RAST.CDS.420

2. glutathione gamma glutamylaminopeptidase (R_rxn00350), EC 2.3.2.2, 3.4.19.13
   H2O + Reduced glutathione <-> L-Glutamate + Cys Gly  (cytosol)
   Genes: Flavobacterium_frigidarium_A4_bc51__testmultiplegenomes.RAST.CDS.787

3. L cysteinylglycine dipeptidase (R_rxn00650), EC 3.4.11.1, 3.4.11.2, 3.4.11.23
   H2O + Cys Gly <-> Glycine + L-Cysteine  (cytosol)
   Genes: (Flavobacterium_frigidarium_A4_bc51__testmultiplegenomes.RAST.CDS.3057 or Flavobacterium_frigidarium_A4_bc51__testmultiplegenomes.RAST.CDS.2942) or Flavobacterium_frigidarium_A4_bc51__testmultiplegenomes.RAST.CDS.2126 or Flavobacterium_frigidarium_A4_bc51__testmultiplegenomes.RAST.CDS.722

Genes: Flavobacterium_frigidarium_A4_bc51__testmultiplegenomes.RAST.CDS.420, Flavobacterium_frigidarium_A4_bc51__testmultiplegenomes.RAST.CDS.787, Flavobacterium_frigidarium_A4_bc51__testmultiplegenomes.RAST.CDS.3057, Flavobacterium_frigidarium_A4_bc51__testmultiplegenomes.RAST.CDS.2942, Flavobacterium_frigidarium_A4_bc51__testmultiplegenomes.RAST.CDS.2126, Flavobacterium_frigidarium_A4_bc51__testmultiplegenomes.RAST.CDS.722